# Riboflavin metabolism - Ruegeria conchae
KEGG pathway rcon00740
Organism: Ruegeria conchae (Prokaryotes > Bacteria > Alphaproteobacteria > Ruegeria)
Derived from the reference map by orthology, which does not show that the pathway is active here.
Class: Metabolism > Metabolism of cofactors and vitamins

Riboflavin biosynthesis, plants and bacteria, GTP => riboflavin/FMN/FAD (module M00125, partly present):
1. GTP => 2,5-Diamino-6-(5-phospho-D-ribosylamino)pyrimidin-4(3H)-one. GTP + 4 H2O <=> Formate + 2,5-Diamino-6-(5-phospho-D-ribosylamino)pyrimidin-4(3H)-one + 2 Orthophosphate (R00425, EC 3.5.4.25). Catalysed by GTP cyclohydrolase II: ribA (K3740_15880); 3,4-dihydroxy 2-butanone 4-phosphate synthase / GTP cyclohydrolase II: ribB (K3740_10960).
2. 2,5-Diamino-6-(5-phospho-D-ribosylamino)pyrimidin-4(3H)-one => 5-Amino-6-(5'-phosphoribosylamino)uracil. 2,5-Diamino-6-(5-phospho-D-ribosylamino)pyrimidin-4(3H)-one + H2O <=> 5-Amino-6-(5'-phosphoribosylamino)uracil + Ammonia (R03459, EC 3.5.4.26). Catalysed by diaminohydroxyphosphoribosylaminopyrimidine deaminase / 5-amino-6-(5-phosphoribosylamino)uracil reductase: ribD (K3740_10990).
3. 5-Amino-6-(5'-phosphoribosylamino)uracil => 5-Amino-6-(5'-phospho-D-ribitylamino)uracil. 5-Amino-6-(5'-phospho-D-ribitylamino)uracil + NADP+ <=> 5-Amino-6-(5'-phosphoribosylamino)uracil + NADPH + H+ (R03458, EC 1.1.1.193). Catalysed by diaminohydroxyphosphoribosylaminopyrimidine deaminase / 5-amino-6-(5-phosphoribosylamino)uracil reductase: ribD.
4. 5-Amino-6-(5'-phospho-D-ribitylamino)uracil => 5-Amino-6-(1-D-ribitylamino)uracil. Reaction R07280. No gene is listed for this step.
5. New starting compound: D-Ribulose 5-phosphate => L-3,4-Dihydroxybutan-2-one 4-phosphate. D-Ribulose 5-phosphate <=> L-3,4-Dihydroxybutan-2-one 4-phosphate + Formate (R07281, EC 4.1.99.12). Catalysed by 3,4-dihydroxy 2-butanone 4-phosphate synthase / GTP cyclohydrolase II: ribB.
6. 5-Amino-6-(1-D-ribitylamino)uracil + L-3,4-Dihydroxybutan-2-one 4-phosphate => 6,7-Dimethyl-8-(D-ribityl)lumazine. 5-Amino-6-(1-D-ribitylamino)uracil + L-3,4-Dihydroxybutan-2-one 4-phosphate <=> 6,7-Dimethyl-8-(D-ribityl)lumazine + 2 H2O + Orthophosphate (R04457, EC 2.5.1.78). Catalysed by 6,7-dimethyl-8-ribityllumazine synthase: K3740_10955, K3740_17460.
7. 6,7-Dimethyl-8-(D-ribityl)lumazine => Riboflavin. 2 6,7-Dimethyl-8-(D-ribityl)lumazine <=> Riboflavin + 5-Amino-6-(1-D-ribitylamino)uracil (R00066, EC 2.5.1.9). Catalysed by riboflavin synthase: K3740_10970.
8. Riboflavin => FMN. ATP + Riboflavin <=> ADP + FMN (R00549, EC 2.7.1.26). Catalysed by riboflavin kinase / FMN adenylyltransferase: K3740_13490.
9. FMN => FAD. ATP + FMN <=> Diphosphate + FAD (R00161, EC 2.7.7.2). Catalysed by riboflavin kinase / FMN adenylyltransferase: K3740_13490.

Further reactions:
FMN => Reduced FMN. Reduced FMN + NAD+ <=> FMN + NADH + H+ (R05705, EC 1.5.1.42). Catalysed by sulfoquinovose monooxygenase component: K3740_07040.
Reduced FMN => Dimethylbenzimidazole. Reduced FMN + Oxygen <=> Dimethylbenzimidazole + D-Erythrose 4-phosphate + H2O (R09083, EC 1.13.11.79). Catalysed by 5,6-dimethylbenzimidazole synthase: bluB (K3740_03775).
